Organism: Microcaecilia unicolor. Proteins placed by automatic annotation (unreviewed entries).

Sub-pathway: GMP from XMP (L-Gln route)
Step 1 of 1: GMP synthase (glutamine-hydrolyzing) (EC 6.3.5.2). Genes: GMPS (A0A6P7ZA88)
  XMP + L-glutamine + ATP + H2O = GMP + L-glutamate + AMP + diphosphate + 2 H(+) [RHEA:11680]

Pathway: GMP biosynthesis (purine metabolism) in Microcaecilia unicolor.
